One subsystem of 2608999.3 (emmamglass/ProbioticsAndWomensHealth), a genome-scale metabolic model of Cupriavidus cauae: 4 reactions and 1 gene.
The model file names no subsystems; reactions are grouped by the subsystem or pathway that their identifiers have in BiGG, VMH, KEGG or MetaCyc, so a group may be only a fragment of its pathway.
Identifiers like hch:HCH_01597 are KEGG genes, often of other species, which seem to stand in for this genome's matching genes.

reaction | equation | compartment | EC | gene rule | PMID
5alpha-cholest-7-en-3beta-ol, NAD(P)H:oxygen 5-oxidoreductase | Episterol + NADP ⇌ 5-Dehydroepisterol + NADPH + H+ | cytosol | 1.14.21.6 | hch:HCH_01597 | -
R07491 | Episterol ⇌ 2 H+ + 5-Dehydroepisterol | cytosol | 1.14.21.6, 1.3.3.- | hch:HCH_01597 | -
rxn07317 | delta7-Avenasterol ⇌ 5-Dehydroavenasterol + 2 H+ | cytosol | 1.14.21.6 | hch:HCH_01597 | -
Delta7-Sterol-C5(6)-Desaturase | Lathosterol + NADPH + O2 + H+ → Provitamin D3 + 2 H2O + NADP | cytosol | 1.14.21.6 | hch:HCH_01597 | -

Subsystem: Steroid biosynthesis